Lipid IV(A) biosynthesis in Massilia horti

Class: Glycolipid biosynthesis. Proteins placed by automatic annotation (unreviewed entries).

Sub-pathway: lipid IV(A) from (3R)-3-hydroxytetradecanoyl-[acyl-carrier-protein] and UDP-N-acetyl-alpha-D-glucosamine
Step 1 of 6: acyl-[acyl-carrier-protein]--UDP-N-acetylglucosamine O-acyltransferase (EC 2.3.1.129). Genes: lpxA (E4O92_08580, A0A4Y9T6G6)
  a (3R)-hydroxyacyl-[ACP] + UDP-N-acetyl-alpha-D-glucosamine = a UDP-3-O-[(3R)-3-hydroxyacyl]-N-acetyl-alpha-D-glucosamine + holo-[ACP] [RHEA:67812]
Step 2 of 6: UDP-3-O-acyl-N-acetylglucosamine deacetylase (EC 3.5.1.108). Genes: lpxC (E4O92_19670, A0A4Y9SWU5)
  a UDP-3-O-[(3R)-3-hydroxyacyl]-N-acetyl-alpha-D-glucosamine + H2O = a UDP-3-O-[(3R)-3-hydroxyacyl]-alpha-D-glucosamine + acetate [RHEA:67816]
Step 4 of 6: UDP-2,3-diacylglucosamine diphosphatase (EC 3.6.1.54). Genes: lpxH (E4O92_10250, A0A4Y9T2Z3)
  UDP-2-N,3-O-bis[(3R)-3-hydroxytetradecanoyl]-alpha-D-glucosamine + H2O = 2-N,3-O-bis[(3R)-3-hydroxytetradecanoyl]-alpha-D-glucosaminyl 1-phosphate + UMP + 2 H(+) [RHEA:25213]
Step 6 of 6: tetraacyldisaccharide 4'-kinase (EC 2.7.1.130). Genes: lpxK (E4O92_24435, A0A4Y9SRF1)
  a lipid A disaccharide + ATP = a lipid IVA + ADP + H(+) [RHEA:67840]
